One subsystem of EMBL GEMs Streptomyces fulvoviolaceus NRRL B 2870, a genome-scale metabolic model of Streptomyces fulvoviolaceus NRRL B 2870: 23 reactions and 29 genes.
The model file names no subsystems; reactions are grouped by the subsystem or pathway that their identifiers have in BiGG, VMH, KEGG or MetaCyc, so a group may be only a fragment of its pathway.

reaction | equation | compartment | EC | gene rule | PMID
3-deoxy-D-arabino-heptulosonate 7-phosphate synthetase | D-Erythrose 4-phosphate + H2O + Phosphoenolpyruvate → 2-Dehydro-3-deoxy-D-arabino-heptonate 7-phosphate + Phosphate | cytosol | 2.5.1.54 | WP_030596286.1 | -
3-dehydroquinate synthase | 2-Dehydro-3-deoxy-D-arabino-heptonate 7-phosphate → 3-Dehydroquinate + Phosphate | cytosol | 4.2.3.4 | WP_030607035.1 | -
3-dehydroquinate dehydratase, irreversible | 3-Dehydroquinate → 3-Dehydroshikimate + H2O | cytosol | 4.2.1.10 | WP_030614967.1 | -
Shikimate dehydrogenase | 3-Dehydroshikimate + H+ + NADPH ⇌ NADP+ + Shikimate | cytosol | 1.1.1.282 | WP_030602463.1 or WP_030607026.1 or WP_030615201.1 | -
Shikimate kinase | ATP + Shikimate → ADP + H+ + Shikimate 5-phosphate | cytosol | 2.7.1.71 | WP_043455181.1 | -
3-phosphoshikimate 1-carboxyvinyltransferase | Phosphoenolpyruvate + Shikimate 5-phosphate ⇌ 5-O-(1-Carboxyvinyl)-3-phosphoshikimate + Phosphate | cytosol | 2.5.1.19 | WP_030594468.1 or WP_030601044.1 or WP_030608823.1 | -
Chorismate synthase | 5-O-(1-Carboxyvinyl)-3-phosphoshikimate → Chorismate + Phosphate | cytosol | 4.2.3.5 | WP_030607029.1 | -
Anthranilate synthase | Chorismate + L-Glutamine → Anthranilate + L-Glutamate + H+ + Pyruvate | cytosol | 4.1.3.27 | WP_030596446.1 or WP_030606583.1 | -
Anthranilate phosphoribosyltransferase | Anthranilate + 5-Phospho-alpha-D-ribose 1-diphosphate → Diphosphate + N-(5-Phospho-D-ribosyl)anthranilate | cytosol | 2.4.2.18 | WP_030596831.1 | -
Phosphoribosylanthranilate isomerase (irreversible) | N-(5-Phospho-D-ribosyl)anthranilate → 1-(2-Carboxyphenylamino)-1-deoxy-D-ribulose 5-phosphate | cytosol | 5.3.1.24 | WP_030596433.1 or WP_052424655.1 | -
Indole-3-glycerol-phosphate synthase | 1-(2-Carboxyphenylamino)-1-deoxy-D-ribulose 5-phosphate + H+ → C'-(3-Indolyl)-glycerol 3-phosphate + CO2 + H2O | cytosol | 4.1.1.48 | WP_030596455.1 | -
Tryptophan synthase (indoleglycerol phosphate) | C'-(3-Indolyl)-glycerol 3-phosphate + L-Serine → Glyceraldehyde 3-phosphate + H2O + L-Tryptophan | cytosol | 4.2.1.20 | WP_030596457.1 and WP_030596466.1 | -
Tryptophan synthase (indoleglycerol phosphate) | C'-(3-Indolyl)-glycerol 3-phosphate → Glyceraldehyde 3-phosphate + Indole | cytosol | 4.2.1.20 | WP_030596457.1 and WP_030596466.1 | -
Tryptophan synthase (indole) | Indole + L-Serine → H2O + L-Tryptophan | cytosol | 4.2.1.20 | WP_030596457.1 and WP_030596466.1 | -
Phenylalanine transaminase | 2-Oxoglutarate + L-Phenylalanine ⇌ L-Glutamate + Phenylpyruvate | cytosol | 2.6.1.9 | WP_030596672.1 or WP_030598705.1 or WP_030613343.1 or WP_030618631.1 or WP_030619593.1 or WP_030620414.1 | -
Tyrosine transaminase | 2-Oxoglutarate + L-Tyrosine ⇌ 3-(4-Hydroxyphenyl)pyruvate + L-Glutamate | cytosol | 2.6.1.1, 2.6.1.5, 2.6.1.57 | WP_030596672.1 or WP_030598705.1 or WP_030613343.1 or WP_030618631.1 or WP_030620414.1 | -
Indolepyruvate ferredoxin oxidoreductase (hydroxyphenylpyvurate) | 3-(4-Hydroxyphenyl)pyruvate + CoA + Ferredoxin (oxidized form 4:2) ⇌ CO2 + H+ + 4 Hydroxyphenylacetyl CoA C29H42N7O18P3S + Ferredoxin (reduced form 4:2) | cytosol | - | - | -
Indolepyruvate ferredoxin oxidoreductase | CoA + Indolepyruvate + Ferredoxin (oxidized form 4:2) ⇌ CO2 + H+ + Ferredoxin (reduced form 4:2) + S-2-(indol-3-yl)acetyl-CoA | cytosol | - | - | -
Chorismate mutase | Chorismate → Prephenate | cytosol | 5.4.99.5 | WP_030596528.1 or WP_030602272.1 or WP_030608826.1 | -
Prephenate dehydrogenase | NAD+ + Prephenate → 3-(4-Hydroxyphenyl)pyruvate + CO2 + NADH | cytosol | 1.3.1.12 | WP_030596528.1 or WP_030608823.1 | -
Prephenate dehydratase | H+ + Prephenate → CO2 + H2O + Phenylpyruvate | cytosol | 4.2.1.91 | WP_030609100.1 | -
Quinate dehydrogenase | NAD+ + Quinate ⇌ 3-Dehydroquinate + 2 H+ + NADH | cytosol | 1.1.1.282 | WP_030615201.1 | -
Indole 3 pyruvate decarboxylase | H+ + Indolepyruvate ⇌ CO2 + Indole 3 acetaldehyde | cytosol | 4.1.1.74 | - | -

Subsystem: Tyrosine, Tryptophan, and Phenylalanine Metabolism